Organism: Pedobacter petrophilus. Proteins placed by automatic annotation (unreviewed entries).

Member: molybdopterin adenylyltransferase (EC 2.7.7.75). Genes: GJU39_18100 (A0A7K0G4T1)
  molybdopterin + ATP + H(+) = adenylyl-molybdopterin + diphosphate [RHEA:31331]
Member: molybdopterin molybdotransferase (EC 2.10.1.1). Genes: GJU39_18080 (A0A7K0G2Y9)
  adenylyl-molybdopterin + molybdate = Mo-molybdopterin + AMP + H(+) [RHEA:35047]
Member: GTP 3',8-cyclase (EC 4.1.99.22). Genes: moaA (GJU39_18075, A0A7K0G2T1)
  GTP + AH2 + S-adenosyl-L-methionine = (8S)-3',8-cyclo-7,8-dihydroguanosine 5'-triphosphate + 5'-deoxyadenosine + L-methionine + A + H(+) [RHEA:49576]

Pathway: molybdopterin biosynthesis (cofactor biosynthesis) in Pedobacter petrophilus.
